Organism: Oropetium thomaeum
Source: PlantRegMap
Method: promoter scan with the factor's binding motif, no further support

Genes with the motif in their promoter (508):
Oropetium_20150105_00020, Oropetium_20150105_00101, Oropetium_20150105_00173, Oropetium_20150105_00195, Oropetium_20150105_00196, Oropetium_20150105_00221, Oropetium_20150105_00434, Oropetium_20150105_00464, Oropetium_20150105_00474, Oropetium_20150105_00484, Oropetium_20150105_00647, Oropetium_20150105_00733, Oropetium_20150105_00740, Oropetium_20150105_00774, Oropetium_20150105_00860, Oropetium_20150105_01002, Oropetium_20150105_01047, Oropetium_20150105_01079, Oropetium_20150105_01088, Oropetium_20150105_01093, Oropetium_20150105_01111, Oropetium_20150105_01177, Oropetium_20150105_01205, Oropetium_20150105_01350, Oropetium_20150105_01638,
Oropetium_20150105_01687, Oropetium_20150105_01709, Oropetium_20150105_01751, Oropetium_20150105_01818, Oropetium_20150105_01883, Oropetium_20150105_01921, Oropetium_20150105_02048, Oropetium_20150105_02089, Oropetium_20150105_02238, Oropetium_20150105_02248, Oropetium_20150105_02259, Oropetium_20150105_02260, Oropetium_20150105_02293, Oropetium_20150105_02297, Oropetium_20150105_02375, Oropetium_20150105_02430, Oropetium_20150105_02495, Oropetium_20150105_02608, Oropetium_20150105_02682, Oropetium_20150105_02711, Oropetium_20150105_02747, Oropetium_20150105_02764, Oropetium_20150105_02880, Oropetium_20150105_02971, Oropetium_20150105_02977,
Oropetium_20150105_02998, Oropetium_20150105_03015, Oropetium_20150105_03034, Oropetium_20150105_03071, Oropetium_20150105_03140, Oropetium_20150105_03230, Oropetium_20150105_03239, Oropetium_20150105_03271, Oropetium_20150105_03339, Oropetium_20150105_03388, Oropetium_20150105_03421, Oropetium_20150105_03428, Oropetium_20150105_03473, Oropetium_20150105_03553, Oropetium_20150105_03592, Oropetium_20150105_03634, Oropetium_20150105_03674, Oropetium_20150105_03764, Oropetium_20150105_03778, Oropetium_20150105_03783, Oropetium_20150105_03895, Oropetium_20150105_03969, Oropetium_20150105_04009, Oropetium_20150105_04016, Oropetium_20150105_04162,
Oropetium_20150105_04271, Oropetium_20150105_04325, Oropetium_20150105_04473, Oropetium_20150105_04591, Oropetium_20150105_04600, Oropetium_20150105_04695, Oropetium_20150105_04699, Oropetium_20150105_04702, Oropetium_20150105_04750, Oropetium_20150105_04789, Oropetium_20150105_04885, Oropetium_20150105_04906, Oropetium_20150105_04927, Oropetium_20150105_04948, Oropetium_20150105_04958, Oropetium_20150105_04967, Oropetium_20150105_04988, Oropetium_20150105_04993, Oropetium_20150105_05024, Oropetium_20150105_05043, Oropetium_20150105_05084, Oropetium_20150105_05138, Oropetium_20150105_05173, Oropetium_20150105_05174, Oropetium_20150105_05184,
Oropetium_20150105_05236, Oropetium_20150105_05244, Oropetium_20150105_05259, Oropetium_20150105_05280, Oropetium_20150105_05357, Oropetium_20150105_05366, Oropetium_20150105_05399, Oropetium_20150105_05543, Oropetium_20150105_05545, Oropetium_20150105_05549, Oropetium_20150105_05600, Oropetium_20150105_05602, Oropetium_20150105_05706, Oropetium_20150105_05741, Oropetium_20150105_05803, Oropetium_20150105_05896, Oropetium_20150105_05948, Oropetium_20150105_06018, Oropetium_20150105_06068, Oropetium_20150105_06122, Oropetium_20150105_06250, Oropetium_20150105_06312, Oropetium_20150105_06338, Oropetium_20150105_06382, Oropetium_20150105_06411,
Oropetium_20150105_06480, Oropetium_20150105_06497, Oropetium_20150105_06502, Oropetium_20150105_06639, Oropetium_20150105_06679, Oropetium_20150105_06709, Oropetium_20150105_06787, Oropetium_20150105_07221, Oropetium_20150105_07246, Oropetium_20150105_07274, Oropetium_20150105_07365, Oropetium_20150105_07421, Oropetium_20150105_07426, Oropetium_20150105_07473, Oropetium_20150105_07493, Oropetium_20150105_07549, Oropetium_20150105_07564, Oropetium_20150105_07565, Oropetium_20150105_07591, Oropetium_20150105_07631, Oropetium_20150105_07633, Oropetium_20150105_07648, Oropetium_20150105_07722, Oropetium_20150105_07854, Oropetium_20150105_07930,
Oropetium_20150105_08093, Oropetium_20150105_08174, Oropetium_20150105_08177, Oropetium_20150105_08213, Oropetium_20150105_08495, Oropetium_20150105_08511, Oropetium_20150105_08629, Oropetium_20150105_08661, Oropetium_20150105_08673, Oropetium_20150105_08713, Oropetium_20150105_08770, Oropetium_20150105_08839, Oropetium_20150105_08853, Oropetium_20150105_08897, Oropetium_20150105_08955, Oropetium_20150105_08967, Oropetium_20150105_09077, Oropetium_20150105_09084, Oropetium_20150105_09089, Oropetium_20150105_09101, Oropetium_20150105_09120, Oropetium_20150105_09199, Oropetium_20150105_09243, Oropetium_20150105_09246, Oropetium_20150105_09249,
Oropetium_20150105_09512, Oropetium_20150105_09532, Oropetium_20150105_09558, Oropetium_20150105_09571, Oropetium_20150105_09592, Oropetium_20150105_09738, Oropetium_20150105_09777, Oropetium_20150105_09792, Oropetium_20150105_09806, Oropetium_20150105_09915, Oropetium_20150105_09934, Oropetium_20150105_09987, Oropetium_20150105_10002, Oropetium_20150105_10050, Oropetium_20150105_10065, Oropetium_20150105_10236, Oropetium_20150105_10299, Oropetium_20150105_10366, Oropetium_20150105_10613, Oropetium_20150105_10661, Oropetium_20150105_10666, Oropetium_20150105_10798, Oropetium_20150105_10824, Oropetium_20150105_10865, Oropetium_20150105_10893,
Oropetium_20150105_10938, Oropetium_20150105_10998, Oropetium_20150105_10999, Oropetium_20150105_11010, Oropetium_20150105_11014, Oropetium_20150105_11016, Oropetium_20150105_11039, Oropetium_20150105_11071, Oropetium_20150105_11177, Oropetium_20150105_11354, Oropetium_20150105_11359, Oropetium_20150105_11388, Oropetium_20150105_11404, Oropetium_20150105_11444, Oropetium_20150105_11481, Oropetium_20150105_11482, Oropetium_20150105_11580, Oropetium_20150105_11586, Oropetium_20150105_11592, Oropetium_20150105_11630, Oropetium_20150105_11718, Oropetium_20150105_11937, Oropetium_20150105_11979, Oropetium_20150105_11994, Oropetium_20150105_12007,
Oropetium_20150105_12079, Oropetium_20150105_12087, Oropetium_20150105_12194, Oropetium_20150105_12304, Oropetium_20150105_12476, Oropetium_20150105_12542, Oropetium_20150105_12606, Oropetium_20150105_12607, Oropetium_20150105_12638, Oropetium_20150105_12699, Oropetium_20150105_12714, Oropetium_20150105_12737, Oropetium_20150105_12802, Oropetium_20150105_12817, Oropetium_20150105_12833, Oropetium_20150105_12899, Oropetium_20150105_12900, Oropetium_20150105_12962, Oropetium_20150105_12965, Oropetium_20150105_12978, Oropetium_20150105_12995, Oropetium_20150105_12999, Oropetium_20150105_13038, Oropetium_20150105_13053, Oropetium_20150105_13102,
Oropetium_20150105_13135, Oropetium_20150105_13155, Oropetium_20150105_13161, Oropetium_20150105_13196, Oropetium_20150105_13225, Oropetium_20150105_13237, Oropetium_20150105_13251, Oropetium_20150105_13320, Oropetium_20150105_13372, Oropetium_20150105_13393, Oropetium_20150105_13412, Oropetium_20150105_13472, Oropetium_20150105_13640, Oropetium_20150105_13641, Oropetium_20150105_13774, Oropetium_20150105_13796, Oropetium_20150105_13800, Oropetium_20150105_13847, Oropetium_20150105_13897, Oropetium_20150105_13907, Oropetium_20150105_13912, Oropetium_20150105_14164, Oropetium_20150105_14198, Oropetium_20150105_14201, Oropetium_20150105_14386,
Oropetium_20150105_14387, Oropetium_20150105_14419, Oropetium_20150105_14436, Oropetium_20150105_14455, Oropetium_20150105_14461, Oropetium_20150105_14560, Oropetium_20150105_14616, Oropetium_20150105_14662, Oropetium_20150105_14696, Oropetium_20150105_14909, Oropetium_20150105_14918, Oropetium_20150105_15064, Oropetium_20150105_15080, Oropetium_20150105_15098, Oropetium_20150105_15123, Oropetium_20150105_15338, Oropetium_20150105_15407, Oropetium_20150105_15411, Oropetium_20150105_15456, Oropetium_20150105_15478, Oropetium_20150105_15594, Oropetium_20150105_15678, Oropetium_20150105_15696, Oropetium_20150105_15721, Oropetium_20150105_15775,
Oropetium_20150105_15781, Oropetium_20150105_15876, Oropetium_20150105_15932, Oropetium_20150105_16065, Oropetium_20150105_16244, Oropetium_20150105_16293, Oropetium_20150105_16339, Oropetium_20150105_16368, Oropetium_20150105_16442, Oropetium_20150105_16450, Oropetium_20150105_16501, Oropetium_20150105_16511, Oropetium_20150105_16644, Oropetium_20150105_16661, Oropetium_20150105_16680, Oropetium_20150105_16809, Oropetium_20150105_16812, Oropetium_20150105_16829, Oropetium_20150105_16857, Oropetium_20150105_16882, Oropetium_20150105_16957, Oropetium_20150105_17222, Oropetium_20150105_17245, Oropetium_20150105_17263, Oropetium_20150105_17355,
Oropetium_20150105_17414, Oropetium_20150105_17423, Oropetium_20150105_17523, Oropetium_20150105_17524, Oropetium_20150105_17573, Oropetium_20150105_17773, Oropetium_20150105_17823, Oropetium_20150105_18003, Oropetium_20150105_18067, Oropetium_20150105_18120, Oropetium_20150105_18121, Oropetium_20150105_18171, Oropetium_20150105_18222, Oropetium_20150105_18236, Oropetium_20150105_18314, Oropetium_20150105_18409, Oropetium_20150105_18473, Oropetium_20150105_18485, Oropetium_20150105_18512, Oropetium_20150105_18954, Oropetium_20150105_19052, Oropetium_20150105_19123, Oropetium_20150105_19132, Oropetium_20150105_19143, Oropetium_20150105_19144,
Oropetium_20150105_19313, Oropetium_20150105_19339, Oropetium_20150105_19415, Oropetium_20150105_19455, Oropetium_20150105_19512, Oropetium_20150105_19674, Oropetium_20150105_19683, Oropetium_20150105_19723, Oropetium_20150105_19725, Oropetium_20150105_19743, Oropetium_20150105_19760, Oropetium_20150105_19767, Oropetium_20150105_19814, Oropetium_20150105_19820, Oropetium_20150105_19880, Oropetium_20150105_19881, Oropetium_20150105_19917, Oropetium_20150105_19925, Oropetium_20150105_20021, Oropetium_20150105_20039, Oropetium_20150105_20197, Oropetium_20150105_20211, Oropetium_20150105_20286, Oropetium_20150105_20327, Oropetium_20150105_20434,
Oropetium_20150105_20507, Oropetium_20150105_20612, Oropetium_20150105_20729, Oropetium_20150105_20813, Oropetium_20150105_20907, Oropetium_20150105_20929, Oropetium_20150105_20942, Oropetium_20150105_20962, Oropetium_20150105_21017, Oropetium_20150105_21020, Oropetium_20150105_21066, Oropetium_20150105_21164, Oropetium_20150105_21364, Oropetium_20150105_21392, Oropetium_20150105_21418, Oropetium_20150105_21475, Oropetium_20150105_21532, Oropetium_20150105_21546, Oropetium_20150105_21547, Oropetium_20150105_21572, Oropetium_20150105_21573, Oropetium_20150105_21584, Oropetium_20150105_21678, Oropetium_20150105_21688, Oropetium_20150105_21848,
Oropetium_20150105_21920, Oropetium_20150105_21971, Oropetium_20150105_22192, Oropetium_20150105_22234, Oropetium_20150105_22309, Oropetium_20150105_22310, Oropetium_20150105_22609, Oropetium_20150105_22681, Oropetium_20150105_22705, Oropetium_20150105_22749, Oropetium_20150105_22857, Oropetium_20150105_22887, Oropetium_20150105_22913, Oropetium_20150105_23034, Oropetium_20150105_23048, Oropetium_20150105_23113, Oropetium_20150105_23127, Oropetium_20150105_23138, Oropetium_20150105_23263, Oropetium_20150105_23264, Oropetium_20150105_23293, Oropetium_20150105_23311, Oropetium_20150105_23388, Oropetium_20150105_23403, Oropetium_20150105_23463,
Oropetium_20150105_23483, Oropetium_20150105_23526, Oropetium_20150105_23629, Oropetium_20150105_23716, Oropetium_20150105_23767, Oropetium_20150105_23899, Oropetium_20150105_23939, Oropetium_20150105_23945, Oropetium_20150105_23984, Oropetium_20150105_24051, Oropetium_20150105_24095, Oropetium_20150105_24112, Oropetium_20150105_24125, Oropetium_20150105_24304, Oropetium_20150105_24307, Oropetium_20150105_24313, Oropetium_20150105_24319, Oropetium_20150105_24323, Oropetium_20150105_24362, Oropetium_20150105_24428, Oropetium_20150105_24478, Oropetium_20150105_24557, Oropetium_20150105_24568, Oropetium_20150105_24595, Oropetium_20150105_24642,
Oropetium_20150105_24650, Oropetium_20150105_24770, Oropetium_20150105_24772, Oropetium_20150105_24813, Oropetium_20150105_24833, Oropetium_20150105_24876, Oropetium_20150105_24993, Oropetium_20150105_25013, Oropetium_20150105_25014, Oropetium_20150105_25035, Oropetium_20150105_25043, Oropetium_20150105_25062, Oropetium_20150105_25096, Oropetium_20150105_25103, Oropetium_20150105_25114, Oropetium_20150105_25122, Oropetium_20150105_25268, Oropetium_20150105_25301, Oropetium_20150105_25313, Oropetium_20150105_25408, Oropetium_20150105_25499, Oropetium_20150105_25640, Oropetium_20150105_25672, Oropetium_20150105_25742, Oropetium_20150105_25750,
Oropetium_20150105_25869, Oropetium_20150105_25966, Oropetium_20150105_25976, Oropetium_20150105_26020, Oropetium_20150105_26081, Oropetium_20150105_26217, Oropetium_20150105_26318, Oropetium_20150105_26344, Oropetium_20150105_26439, Oropetium_20150105_26540, Oropetium_20150105_26767, Oropetium_20150105_26871, Oropetium_20150105_26876, Oropetium_20150105_26895, Oropetium_20150105_26980, Oropetium_20150105_27136, Oropetium_20150105_27195, Oropetium_20150105_27264, Oropetium_20150105_27361, Oropetium_20150105_27362, Oropetium_20150105_27631, Oropetium_20150105_27754, Oropetium_20150105_27828, Oropetium_20150105_27851, Oropetium_20150105_27897,
Oropetium_20150105_27941, Oropetium_20150105_27988, Oropetium_20150105_28255, Oropetium_20150105_28257, Oropetium_20150105_28265, Oropetium_20150105_28409, Oropetium_20150105_28428, Oropetium_20150105_28444

Regulon: Oropetium_20150105_07374 targets
